# PRR32
Organism: Homo sapiens
Evidence: text mining, prediction, high-throughput screens or automatic expansion of pathway diagrams; not curated as such by hand
Identifier: B1ATL7
Protein name: Proline-rich protein 32

Text-mined or predicted regulation:
Transcription factors without a cited paper, each regulates transcription of PRR32: CTCF, EGR1, FOXA1, GATA3, SOX2, STAT1, TP53 [PAZAR, DoRothEA confidence D]

Intercellular roles and location: intracellular